One subsystem of EMBL GEMs Campylobacter volucris LMG 24379, a genome-scale metabolic model of Campylobacter volucris LMG 24379: 4 reactions and 1 gene.
The model file names no subsystems; reactions are grouped by the subsystem or pathway that their identifiers have in BiGG, VMH, KEGG or MetaCyc, so a group may be only a fragment of its pathway.

- Dodecanoate (n-C12:0) [extracellular space] -> Dodecanoate (n-C12:0) [periplasm]. Fatty acid (dodecanoate) transport via facilitated irreversible diffusion (extracellular to periplasm), no gene assigned.
- Guanine [extracellular space] <-> Guanine [periplasm]. Guanine transport via diffusion (extracellular to periplasm), encoded by CVOLT_RS01900 [WP_039665201_1].
- KDO(2)-lipid IV(A) [periplasm] -> KDO(2)-lipid IV(A) [extracellular space]. KDO(2)-lipid IV A transport via vector (periplasm to extracellular), no gene assigned.
- Protoheme [periplasm] -> Protoheme [extracellular space]. Protoheme transport irreversible out via diffusion (periplasm to extracellular), no gene assigned.

Subsystem: Transport, Outer Membrane